XMP biosynthesis via de novo pathway in Papio anubis

Class: Purine metabolism. Proteins placed by automatic annotation (unreviewed entries).

Sub-pathway: XMP from IMP
Step 1 of 1: IMP dehydrogenase (EC 1.1.1.205). Genes: IMPDH (A0A096MY53)
  IMP + NAD(+) + H2O = XMP + NADH + H(+) [RHEA:11708]
